TRNA-queuosine biosynthesis in Alkalihalobacillus alcalophilus ATCC 27647 = CGMCC 1.3604

Class: tRNA modification. Proteins placed by automatic annotation (unreviewed entries).

Member: preQ1 synthase (EC 1.7.1.13). Genes: queF (BALCAV_0203010, A0A094YYZ4)
  7-aminomethyl-7-carbaguanine + 2 NADP(+) = 7-cyano-7-carbaguanine + 2 NADPH + 3 H(+) [RHEA:13409]
Member: tRNA-guanosine(34) preQ1 transglycosylase (EC 2.4.2.29). Genes: tgt (BALCAV_0215795, A0A094WI64)
  7-aminomethyl-7-carbaguanine + guanosine(34) in tRNA = 7-aminomethyl-7-carbaguanosine(34) in tRNA + guanine [RHEA:24104]
Member: S-adenosylmethionine:tRNA ribosyltransferase-isomerase (EC 2.4.99.17). Genes: queA (BALCAV_0215805, A0A094WKM6)
  7-aminomethyl-7-carbaguanosine(34) in tRNA + S-adenosyl-L-methionine = epoxyqueuosine(34) in tRNA + adenine + L-methionine + 2 H(+) [RHEA:32155]
